# SEPTIN1
Organism: Homo sapiens
Evidence: text mining, prediction, high-throughput screens or automatic expansion of pathway diagrams; not curated as such by hand
Identifier: Q8WYJ6
Protein name: Septin-1

Text-mined or predicted regulation:
1. Transcription factors without a cited paper, each regulates transcription of SEPTIN1: ETS1, FOS, HNF4A [PAZAR, DoRothEA confidence D]; NR2C2 [ReMap, DoRothEA confidence D]